Pyruvate metabolism - Desulfovibrio legallii GTC18478
KEGG pathway dlg00620
Organism: Desulfovibrio legallii GTC18478
Projected from a reference pathway through KEGG orthologs, so not all of it need apply to this organism.
Only part of this genome's gene assignments is listed here.
Class: Metabolism > Carbohydrate metabolism

[Phosphate acetyltransferase-acetate kinase pathway, acetyl-CoA => acetate (module M00579, complete in this genome)]
(1) Acetyl-CoA <=> Acetyl phosphate. Acetyl-CoA + Orthophosphate <=> CoA + Acetyl phosphate (R00230, EC 2.3.1.8). Catalysed by phosphate acetyltransferase: pta (GTC18478_11910).
(2) Acetyl phosphate <=> Acetate. ATP + Acetate <=> ADP + Acetyl phosphate (R00315, EC 2.7.2.1). Catalysed by acetate kinase: GTC18478_11900.

[Further reactions]
  Phosphoenolpyruvate => Pyruvate. ATP + Pyruvate <=> ADP + Phosphoenolpyruvate (R00200, EC 2.7.1.40). Catalysed by pyruvate kinase: pyk (GTC18478_19600).
  Acetate <=> Acetyl adenylate. ATP + Acetate <=> Diphosphate + Acetyl adenylate (R00316, EC 6.2.1.1). Catalysed by acetyl-CoA synthetase: acs (GTC18478_05150).
  Acetyl adenylate <=> Acetyl-CoA. Acetyl adenylate + CoA <=> AMP + Acetyl-CoA (R00236, EC 6.2.1.1). Catalysed by acetyl-CoA synthetase: acs.
  Phosphoenolpyruvate => Pyruvate. Nucleoside triphosphate + Pyruvate <=> NDP + Phosphoenolpyruvate (R02320, EC 2.7.1.40). Catalysed by pyruvate kinase: pyk.
  Methylglyoxal => Pyruvate. Methylglyoxal + NAD+ + H2O <=> Pyruvate + NADH + H+ (R00203, EC 1.2.1.22). Catalysed by lactaldehyde dehydrogenase / glycolaldehyde dehydrogenase: aldA (GTC18478_04820).
  (S)-Lactaldehyde => (S)-Lactate. (S)-Lactaldehyde + NAD+ + H2O <=> (S)-Lactate + NADH + H+ (R01446, EC 1.2.1.22). Catalysed by lactaldehyde dehydrogenase / glycolaldehyde dehydrogenase: aldA.

[Modules complete in this genome]
  Phosphate acetyltransferase-acetate kinase pathway, acetyl-CoA => acetate (M00579)
